Organism: Pseudoduganella ginsengisoli. Proteins placed by automatic annotation (unreviewed entries).

Sub-pathway: 7,8-diaminononanoate from 8-amino-7-oxononanoate (SAM route)
Step 1 of 1: adenosylmethionine--8-amino-7-oxononanoate transaminase (EC 2.6.1.62). Genes: bioA (GM668_12905, A0A6L6PZC3)
  (8S)-8-amino-7-oxononanoate + S-adenosyl-L-methionine = S-adenosyl-4-methylsulfanyl-2-oxobutanoate + (7R,8S)-7,8-diammoniononanoate [RHEA:16861]

Sub-pathway: biotin from 7,8-diaminononanoate
Step 1 of 2: dethiobiotin synthase (EC 6.3.3.3). Genes: bioD (GM668_12895, A0A6L6Q0W6)
  (7R,8S)-7,8-diammoniononanoate + CO2 + ATP = (4R,5S)-dethiobiotin + ADP + phosphate + 3 H(+) [RHEA:15805]
Step 2 of 2: biotin synthase (EC 2.8.1.6). Genes: bioB (GM668_12890, A0A6L6Q031)
  (4R,5S)-dethiobiotin + (sulfur carrier)-SH + 2 reduced [2Fe-2S]-[ferredoxin] + 2 S-adenosyl-L-methionine = (sulfur carrier)-H + biotin + 2 5'-deoxyadenosine + 2 L-methionine + 2 oxidized [2Fe-2S]-[ferredoxin] [RHEA:22060]

Not placed at a step:
Member: malonyl-[acyl-carrier protein] O-methyltransferase (EC 2.1.1.197). Genes: bioC (GM668_07560, A0A6L6PXR4)
  malonyl-[ACP] + S-adenosyl-L-methionine = malonyl-[ACP] methyl ester + S-adenosyl-L-homocysteine [RHEA:17105]
Member: 8-amino-7-oxononanoate synthase (EC 2.3.1.47). Genes: bioF (GM668_12900, A0A6L6Q1Q6)
  6-carboxyhexanoyl-[ACP] + L-alanine + H(+) = (8S)-8-amino-7-oxononanoate + holo-[ACP] + CO2 [RHEA:42288]

Pathway: biotin biosynthesis (cofactor biosynthesis) in Pseudoduganella ginsengisoli.
